Organism: Fibrella ES10-3-2-2, genome GCF_002108455.1 (Bacteroidota); 10 of 12 orthologous groups of one pathway present.

- ArgA, N-acetylglutamate synthase (COG1246; EC 2.3.1.1): A6C57_RS05865 (WP_085411207.1, 140 aa), A6C57_RS08175 (WP_085411654.1, 170 aa), A6C57_RS09540 (WP_085411898.1, 149 aa), A6C57_RS24435 (WP_085414681.1, 178 aa)
  L-glutamate + acetyl-CoA = N-acetyl-L-glutamate + CoA + H(+)
- ArgB, N-acetylglutamate kinase (COG0548; EC 2.7.2.8): A6C57_RS17660 (WP_085413371.1, 262 aa)
  N-acetyl-L-glutamate + ATP = N-acetyl-L-glutamyl 5-phosphate + ADP
- ArgC, N-acetyl-gamma-glutamylphosphate reductase (COG0002; EC 1.2.1.38): A6C57_RS14630 (WP_085412811.1, 326 aa)
  N-acetyl-L-glutamate 5-semialdehyde + phosphate + NADP(+) = N-acetyl-L-glutamyl 5-phosphate + NADPH + H(+)
- ArgD, Acetylornithine aminotransferase (COG4992; EC 2.6.1.11;EC 2.6.1.17): A6C57_RS04305 (WP_085410918.1, 415 aa), A6C57_RS17645 (WP_085413369.1, 380 aa), A6C57_RS19590 (WP_085413804.1, 419 aa)
  N(2)-acetyl-L-ornithine + 2-oxoglutarate = N-acetyl-L-glutamate 5-semialdehyde + L-glutamate; N-succinyl-(2S,6S)-2,6-diaminopimelate + 2-oxoglutarate = (S)-2-succinylamino-6-oxoheptanedioate + L-glutamate
- ArgE, Acetylornithine deacetylase (COG0624; EC 3.5.1.16): A6C57_RS04485 (WP_085410953.1, 425 aa), A6C57_RS09165 (WP_085411831.1, 461 aa), A6C57_RS09925 (WP_085411969.1, 509 aa), A6C57_RS21140 (WP_085414088.1, 358 aa)
  N(2)-acetyl-L-ornithine + H2O = L-ornithine + acetate
- CarA, Carbamoylphosphate synthase small subunit (COG0505; EC 6.3.5.5): A6C57_RS11565 (WP_085412270.1, 366 aa)
  hydrogencarbonate + L-glutamine + 2 ATP + H2O = carbamoyl phosphate + L-glutamate + 2 ADP + phosphate + 2 H(+)
- CarB, Carbamoylphosphate synthase large subunit (COG0458; EC 6.3.5.5): A6C57_RS04625 (WP_085410978.1, 957 aa)
  hydrogencarbonate + L-glutamine + 2 ATP + H2O = carbamoyl phosphate + L-glutamate + 2 ADP + phosphate + 2 H(+)
- ArgF, Ornithine carbamoyltransferase (COG0078; EC 2.1.3.3): A6C57_RS17655 (WP_085413370.1, 320 aa)
  carbamoyl phosphate + L-ornithine = L-citrulline + phosphate + H(+)
- ArgG, Argininosuccinate synthase (COG0137; EC 6.3.4.5): A6C57_RS14620 (WP_085412809.1, 404 aa)
  L-citrulline + L-aspartate + ATP = 2-(N(omega)-L-arginino)succinate + AMP + diphosphate + H(+)
- ArgH, Argininosuccinate lyase (COG0165; EC 4.3.2.1): A6C57_RS19305 (WP_229365124.1, 419 aa)
  2-(N(omega)-L-arginino)succinate = fumarate + L-arginine
Not found in this genome: ArgJ (COG1364), ArgD (COG0160)

Pathway or system: Arginine biosynthesis.
